Ligand: CYTL1
Organism: Callithrix jacchus

Receptors in cell-cell communication lists:
CCR2: listed by ConnectomeDB2025; inferred from the human pair; PMID 27084102